AGORA2 Lactobacillus casei ERR2221303: Tryptophan metabolism
Organism: Lactobacillus casei ERR2221303
7 reactions and 6 genes.
Reactions are grouped by the subsystem they have in other AGORA2 strains.

1. Acetyl Coenzyme A C-Acetyltransferase (ACACT1r), EC 2.3.1.9
   2 Acetyl-CoA <=> Acetoacetyl-CoA + Coenzyme A  (cytoplasm)
   Genes: ERR2221303.contigs.RAST.CDS.1220 or ERR2221303.contigs.RAST.CDS.1220

2. anthranilate phosphoribosyltransferase (ANPRT), EC 2.4.2.18
   anthranilate + 5-Phospho-alpha-D-ribose 1-diphosphate => Diphosphate + N-(5-Phospho-D-ribosyl)anthranilate  (cytoplasm)
   Genes: ERR2221303.contigs.RAST.CDS.436

3. phosphoribosylanthranilate isomerase (PRAI), EC 5.3.1.24
   N-(5-Phospho-D-ribosyl)anthranilate <=> 1-(2-Carboxyphenylamino)-1-deoxy-D-ribulose 5-phosphate  (cytoplasm)
   Genes: ERR2221303.contigs.RAST.CDS.434

4. indole-3-glycerol-phosphate synthase (IGPS), EC 4.1.1.48
   1-(2-Carboxyphenylamino)-1-deoxy-D-ribulose 5-phosphate + proton => C-(3-Indolyl)-glycerol 3-phosphate + Carbon dioxide + Water  (cytoplasm)
   Genes: ERR2221303.contigs.RAST.CDS.435

5. tryptophan synthase (indoleglycerol phosphate) (TRPS1), EC 4.2.1.20
   C-(3-Indolyl)-glycerol 3-phosphate + L-serine => Glyceraldehyde 3-phosphate + Water + L-tryptophan  (cytoplasm)
   Genes: ERR2221303.contigs.RAST.CDS.433 and ERR2221303.contigs.RAST.CDS.432

6. (1S,2R)-1-C-(indol-3-yl)glycerol 3-phosphate (TRPS3r), EC 4.2.1.20
   C-(3-Indolyl)-glycerol 3-phosphate <=> Glyceraldehyde 3-phosphate + Indole  (cytoplasm)
   Genes: ERR2221303.contigs.RAST.CDS.432 and ERR2221303.contigs.RAST.CDS.433

7. tryptophan synthase (indole) (TRPS2), EC 4.2.1.122, 4.2.1.20
   Indole + L-serine => Water + L-tryptophan  (cytoplasm)
   Genes: ERR2221303.contigs.RAST.CDS.432 and ERR2221303.contigs.RAST.CDS.433